Vancomycin resistance - Blautia parvula
KEGG pathway blar01502
Organism: Blautia parvula (Prokaryotes > Bacteria > Clostridia > Blautia)
Genes are placed on KEGG's reference pathway by orthology. The organism may not use every step.
Class: Human Diseases > Drug resistance: antimicrobial

## Interactions and regulation (reference wiring, genes placed by orthology)
- Key: -> activation, -| inhibition, => induced expression, =| repressed expression, --- binding, -+- dissociation, ..> indirect effect, -/- lost interaction, ... state change.
- Vancomycin is linked to LC508_08255 [vanSB] (relation type not given)
- LC508_08255 [vanSB] -> vanR/LC508_08250 [vanRB]/LC508_18110 [vanRC] (phosphorylation)
- vanR/LC508_08250 [vanRB]/LC508_18110 [vanRC] => LC508_18520 [vanX]; vanH-D; vanD; LC508_19100 [vanY]

## Genes
- LC508_08255: HAMP domain-containing histidine kinase [K18345; EC 2.7.13.3]
- LC508_08250: response regulator transcription factor [K18344]
- vanR (LC508_04505): VanR-ABDEGLN family response regulator transcription factor [K18349]
- LC508_18110: response regulator transcription factor [K18349]
- vanR (LC508_18545): VanD-type vancomycin resistance DNA-binding response regulator VanR [K18349]
- LC508_18520: D-Ala-D-Ala dipeptidase VanX-D [K08641; EC 3.4.13.22]
- LC508_15995: D-alanine--D-alanine ligase [K01921; EC 6.3.2.4]
- alr (LC508_05495): alanine racemase [K01775; EC 5.1.1.1]
- vanH-D (LC508_18530): D-lactate dehydrogenase VanH-D [K18347; EC 1.1.1.-]
- vanD (LC508_18525): D-alanine--(R)-lactate ligase VanD [K15739; EC 6.1.2.1]
- LC508_15990: UDP-N-acetylmuramoyl-tripeptide--D-alanyl-D-alanine ligase [K01929; EC 6.3.2.10]
- LC508_08450: phospho-N-acetylmuramoyl-pentapeptide-transferase [K01000; EC 2.7.8.13]
- mraY (LC508_27060): phospho-N-acetylmuramoyl-pentapeptide-transferase [K01000; EC 2.7.8.13]
- LC508_21955: undecaprenyldiphospho-muramoylpentapeptide beta-N-acetylglucosaminyltransferase [K02563; EC 2.4.1.227]
- LC508_19100: M15 family metallopeptidase [K07260; EC 3.4.17.14]
